MapMan bin: RNA processing > pre-mRNA splicing > intron-lariat-RNA degrading > intron-lariat-RNA degrading enzyme (DBR1)
Species: Sequoiadendron giganteum
Database: MapMan bin assignment (PLAZA 5.0)
Identifier: 16.2.8.1
Parent bin: RNA processing > pre-mRNA splicing > intron-lariat-RNA degrading

Genes assigned to this bin (1):
- SEGI_18909
